Cytoskeleton organisation > microtubular network > microtubule Tubulin heterodimer formation > Augmin gamma-Tubulin Ring Complex recruiting complex > component AUG5
Ananas comosus, MapMan bin assignment (PLAZA 5.0)

Identifier: 20.1.2.2.5
Parent bin: Cytoskeleton organisation > microtubular network > microtubule Tubulin heterodimer formation > Augmin gamma-Tubulin Ring Complex recruiting complex

Genes assigned to this bin (1):
- LOC109706480 (AUGMIN subunit 5)
